Organism: Streptomyces odorifer. Proteins placed by automatic annotation (unreviewed entries).

Other members. Genes: lspA (G6W59_29760, A0A7Y6F5V3)

Pathway: lipoprotein biosynthesis (signal peptide cleavage) (protein modification) in Streptomyces odorifer.
